N-acetylneuraminate metabolism in Streptomyces mangrovi

Class: Amino-sugar metabolism. Proteins placed by automatic annotation (unreviewed entries).

Member: N-acylneuraminate cytidylyltransferase (EC 2.7.7.43). Genes: SAMN05192584_11553 (A0A1I4G0B8)
  an N-acylneuraminate + CTP = a CMP-N-acyl-beta-neuraminate + diphosphate [RHEA:11344]
